# Histidine metabolism - Malassezia globosa
KEGG pathway mgl00340
Organism: Malassezia globosa (Eukaryotes > Fungi > Basidiomycetes > Malasseziomycetes)
The steps and any description are KEGG's general ones. This genome's genes are matched to them by orthology.
Class: Metabolism > Amino acid metabolism

## Histidine biosynthesis, PRPP => histidine (module M00026, complete in this genome)
1. 5-Phospho-alpha-D-ribose 1-diphosphate <=> 1-(5-Phospho-D-ribosyl)-ATP. 1-(5-Phospho-D-ribosyl)-ATP + Diphosphate <=> ATP + 5-Phospho-alpha-D-ribose 1-diphosphate (R01071, EC 2.4.2.17). Catalysed by ATP phosphoribosyltransferase: MGL_1477.
2. 1-(5-Phospho-D-ribosyl)-ATP => Phosphoribosyl-AMP. 1-(5-Phospho-D-ribosyl)-ATP + H2O <=> Phosphoribosyl-AMP + Diphosphate (R04035, EC 3.6.1.31). Catalysed by phosphoribosyl-ATP pyrophosphohydrolase / phosphoribosyl-AMP cyclohydrolase / histidinol dehydrogenase: MGL_2613.
3. Phosphoribosyl-AMP => 5-(5-Phospho-D-ribosylaminoformimino)-1-(5-phosphoribosyl)-imidazole-4-carboxamide. Phosphoribosyl-AMP + H2O <=> 5-(5-Phospho-D-ribosylaminoformimino)-1-(5-phosphoribosyl)-imidazole-4-carboxamide (R04037, EC 3.5.4.19). Catalysed by phosphoribosyl-ATP pyrophosphohydrolase / phosphoribosyl-AMP cyclohydrolase / histidinol dehydrogenase: MGL_2613.
4. 5-(5-Phospho-D-ribosylaminoformimino)-1-(5-phosphoribosyl)-imidazole-4-carboxamide <=> N-(5'-Phospho-D-1'-ribulosylformimino)-5-amino-1-(5''-phospho-D-ribosyl)-4-imidazolecarboxamide (R04640, EC 5.3.1.16). Catalysed by phosphoribosylformimino-5-aminoimidazole carboxamide ribotide isomerase: MGL_2036.
5. N-(5'-Phospho-D-1'-ribulosylformimino)-5-amino-1-(5''-phospho-D-ribosyl)-4-imidazolecarboxamide => D-erythro-1-(Imidazol-4-yl)glycerol 3-phosphate. N-(5'-Phospho-D-1'-ribulosylformimino)-5-amino-1-(5''-phospho-D-ribosyl)-4-imidazolecarboxamide + L-Glutamine <=> D-erythro-1-(Imidazol-4-yl)glycerol 3-phosphate + 1-(5'-Phosphoribosyl)-5-amino-4-imidazolecarboxamide + L-Glutamate (R04558, EC 4.3.2.10). Catalysed by imidazole glycerol-phosphate synthase: MGL_0140.
6. D-erythro-1-(Imidazol-4-yl)glycerol 3-phosphate => 3-(Imidazol-4-yl)-2-oxopropyl phosphate. D-erythro-1-(Imidazol-4-yl)glycerol 3-phosphate <=> 3-(Imidazol-4-yl)-2-oxopropyl phosphate + H2O (R03457, EC 4.2.1.19). Catalysed by imidazoleglycerol-phosphate dehydratase: MGL_3523.
7. 3-(Imidazol-4-yl)-2-oxopropyl phosphate <=> L-Histidinol phosphate. L-Histidinol phosphate + 2-Oxoglutarate <=> 3-(Imidazol-4-yl)-2-oxopropyl phosphate + L-Glutamate (R03243, EC 2.6.1.9). Catalysed by histidinol-phosphate aminotransferase: MGL_3232.
8. L-Histidinol phosphate => L-Histidinol. L-Histidinol phosphate + H2O <=> L-Histidinol + Orthophosphate (R03013, EC 3.1.3.15). Catalysed by histidinol-phosphatase (PHP family): MGL_3105.
9. L-Histidinol => L-Histidinal. L-Histidinol + NAD+ <=> L-Histidinal + NADH + H+ (R03012, EC 1.1.1.23). Catalysed by phosphoribosyl-ATP pyrophosphohydrolase / phosphoribosyl-AMP cyclohydrolase / histidinol dehydrogenase: MGL_2613.
10. L-Histidinal => L-Histidine. L-Histidinal + H2O + NAD+ <=> L-Histidine + NADH + H+ (R01163, EC 1.1.1.23). Catalysed by phosphoribosyl-ATP pyrophosphohydrolase / phosphoribosyl-AMP cyclohydrolase / histidinol dehydrogenase: MGL_2613.

## Further reactions
* Imidazole-4-acetaldehyde => Imidazole-4-acetate. Imidazole-4-acetaldehyde + NAD+ + H2O <=> Imidazole-4-acetate + NADH + H+ (R04065, EC 1.2.1.3). Catalysed by aldehyde dehydrogenase (NAD+): MGL_1733, MGL_3017.

## Compounds on the reference map, across all species
L-Glutamate; 2-Oxoglutarate; L-Aspartate; 5-Phospho-alpha-D-ribose 1-diphosphate; L-Histidine; Carnosine; Histamine; N-Formimino-L-glutamate; Urocanate; L-Histidinol; N-Formyl-L-aspartate; N-Formyl-L-glutamate; L-Histidinol phosphate; N(pi)-Methyl-L-histidine; beta-Alanyl-N(pi)-methyl-L-histidine; 3-(Imidazol-4-yl)-2-oxopropyl phosphate; L-Histidinal; 1-(5-Phospho-D-ribosyl)-ATP; Phosphoribosyl-AMP; Imidazole-4-acetate; Imidazol-5-yl-pyruvate; N-Formimino-L-aspartate; 4-Imidazolone-5-propanoate; 1-(5-Phosphoribosyl)imidazole-4-acetate; D-erythro-1-(Imidazol-4-yl)glycerol 3-phosphate; 1-(5'-Phosphoribosyl)-5-amino-4-imidazolecarboxamide; 5-(5-Phospho-D-ribosylaminoformimino)-1-(5-phosphoribosyl)-imidazole-4-carboxamide; N-(5'-Phospho-D-1'-ribulosylformimino)-5-amino-1-(5''-phospho-D-ribosyl)-4-imidazolecarboxamide; N-Methylhistamine; Imidazole-4-acetaldehyde; (1-Ribosylimidazole)-4-acetate; 4-Imidazolone-5-acetate; 4-(beta-Acetylaminoethyl)imidazole; Hydantoin-5-propionate; Imidazole lactate; Ergothioneine; Thiourocanic acid; 4-Oxoglutaramate; Hercynine; Methylimidazole acetaldehyde; Methylimidazoleacetic acid; N-Carbamyl-L-glutamate; Isoglutamine; Formylisoglutamine; Dihydrourocanate; S-(Hercyn-2-yl)-L-cysteine S-oxide; gamma-L-Glutamyl-S-(hercyn-2-yl)-L-cysteine S-oxide

## Modules complete in this genome
* Histidine biosynthesis, PRPP => histidine (M00026)

## Related pathways
* Pentose phosphate pathway; Purine metabolism; Alanine, aspartate and glutamate metabolism
